Sulfate activation for sulfonation

Organism: Nicotiana attenuata
Source: Plant Reactome R-NAT-1119529; GO: 3'-phosphoadenosine 5'-phosphosulfate biosynthetic process (GO:0050428)

Inferred computationally, by protein orthology, from the curated rice pathway; names of forms and residue numbers follow that pathway's proteins.

Part of: Inorganic nutrients metabolism

Steps:

(1) sulfate+ATP->diphosphate+adenosine 5'-phosphosulfate
Inputs: ATP + SO4(2-)
Outputs: APS + diphosphate
Compartment: plastid stroma
Catalyst: sulfate adenylyltransferase, sulfate adenylyltransferase (ATP) activity (EC 2.7.7.4)
Where:
  SO4(2-) = sulfate
  APS = 5'-adenylyl sulfate(2-)
  sulfate adenylyltransferase = any of Homologues of sulfate adenylyltransferase (LOC_OS03G53230.1), APS2_0
  Homologues of sulfate adenylyltransferase (LOC_OS03G53230.1) = any of APS1_9, APS1_4

Members (3): APS1_4, APS1_9, APS2_0